A KEGG organism pathway
Organism: Pectobacterium carotovorum subsp. carotovorum PCC21 (Prokaryotes > Bacteria > Enterobacteria > Pectobacterium)
Genes are placed on KEGG's reference pathway by orthology. The organism may not use every step.

Reaction sequence 1:
Step 1: D-Fructose 6-phosphate <=> D-Mannose 6-phosphate. D-Mannose 6-phosphate <=> D-Fructose 6-phosphate (R00772, EC 5.3.1.8). Catalysed by mannose-6-phosphate isomerase: PCC21_020960.
Step 2: D-Mannose 6-phosphate <=> D-Mannose 1-phosphate (R01818, EC 5.4.2.8). Catalysed by phosphomannomutase: PCC21_013480.
Step 3: D-Mannose 1-phosphate => GDP-mannose. GTP + D-Mannose 1-phosphate <=> Diphosphate + GDP-mannose (R00885, EC 2.7.7.13). Catalysed by mannose-1-phosphate guanylyltransferase: PCC21_013460.

Reaction sequence 2:
Step 1: GDP-mannose => GDP-4-dehydro-6-deoxy-D-mannose. GDP-mannose <=> GDP-4-dehydro-6-deoxy-D-mannose + H2O (R00888, EC 4.2.1.47). Catalysed by GDPmannose 4,6-dehydratase: PCC21_013430.
Step 2: GDP-4-dehydro-6-deoxy-D-mannose => GDP-L-fucose. GDP-L-fucose + NADP+ <=> GDP-4-dehydro-6-deoxy-D-mannose + NADPH + H+ (R05692, EC 1.1.1.271). Catalysed by GDP-L-fucose synthase: PCC21_013440.

Further reactions:
- D-Fructose => D-Fructose 6-phosphate. ATP + D-Fructose <=> ADP + D-Fructose 6-phosphate (R00760, EC 2.7.1.4). Catalysed by fructokinase: PCC21_003670, PCC21_010390.
- D-Fructose 6-phosphate => D-Fructose 1,6-bisphosphate. ATP + D-Fructose 6-phosphate <=> ADP + D-Fructose 1,6-bisphosphate (R00756, EC 2.7.1.11). Catalysed by 6-phosphofructokinase 1: PCC21_020170, PCC21_040690.
- D-Fructose 1,6-bisphosphate => D-Fructose 6-phosphate. D-Fructose 1,6-bisphosphate + H2O <=> D-Fructose 6-phosphate + Orthophosphate (R00762, EC 3.1.3.11). Catalysed by fructose-1,6-bisphosphatase II: PCC21_040520; fructose-1,6-bisphosphatase I: PCC21_037010.
- D-Fructose 1,6-bisphosphate <=> D-Glyceraldehyde 3-phosphate. D-Fructose 1,6-bisphosphate <=> Glycerone phosphate + D-Glyceraldehyde 3-phosphate (R01068, EC 4.1.2.13). Catalysed by fructose-bisphosphate aldolase, class II: PCC21_003370, PCC21_003380, PCC21_036860.
- D-Glyceraldehyde 3-phosphate <=> Glycerone phosphate (R01015, EC 5.3.1.1). Catalysed by triosephosphate isomerase (TIM): PCC21_040560, PCC21_007720.
- D-Fructose 1-phosphate <=> Glycerone phosphate + D-Glyceraldehyde (R02568, EC 4.1.2.13). Catalysed by fructose-bisphosphate aldolase, class II: PCC21_003370, PCC21_003380, PCC21_036860.
- D-Fructose 1-phosphate => D-Fructose 1,6-bisphosphate. ATP + D-Fructose 1-phosphate <=> ADP + D-Fructose 1,6-bisphosphate (R13203, EC 2.7.1.56). Catalysed by 1-phosphofructokinase: PCC21_016580.
- D-Fructose => D-Fructose 1-phosphate. Protein N(pi)-phospho-L-histidine + D-Fructose <=> Protein histidine + D-Fructose 1-phosphate (R03232, EC 2.7.1.202). Catalysed by fructose PTS system EIIA component: PCC21_003410; fructose PTS system EIIB component: PCC21_003400; fructose PTS system EIIBC or EIIC component: PCC21_003390, PCC21_016590.
- D-Mannose => D-Mannose 6-phosphate. Protein N(pi)-phospho-L-histidine + D-Mannose <=> Protein histidine + D-Mannose 6-phosphate (R02630, EC 2.7.1.191). Catalysed by mannose PTS system EIIAB component: PCC21_019840; mannose PTS system EIIC component: PCC21_019830; mannose PTS system EIID component: PCC21_019820.
- 2-(alpha-D-Mannosyl)-3-phosphoglycerate => 2-O-(alpha-D-Mannosyl)-D-glycerate. 2-(alpha-D-Mannosyl)-3-phosphoglycerate + H2O <=> 2-O-(alpha-D-Mannosyl)-D-glycerate + Orthophosphate (R05790, EC 3.1.3.70). Catalysed by mannosyl-3-phosphoglycerate phosphatase: PCC21_021120.
- L-Rhamnose <=> L-Rhamnulose (R02437, EC 5.3.1.14). Catalysed by L-rhamnose isomerase: PCC21_004520.
- L-Rhamnulose => L-Rhamnulose 1-phosphate. ATP + L-Rhamnulose <=> ADP + L-Rhamnulose 1-phosphate (R03014, EC 2.7.1.5). Catalysed by rhamnulokinase: PCC21_004530.
- L-Rhamnulose 1-phosphate => (S)-Lactaldehyde + Glycerone phosphate. L-Rhamnulose 1-phosphate <=> Glycerone phosphate + (S)-Lactaldehyde (R02263, EC 4.1.2.19). Catalysed by rhamnulose-1-phosphate aldolase: PCC21_004510.
- alpha-D-Glucose <=> D-Fructose (R00878, EC 5.3.1.5). Catalysed by xylose isomerase: PCC21_000870.
- D-Allose 6-phosphate <=> D-Allulose 6-phosphate (R09030, EC 5.3.1.6). Catalysed by ribose 5-phosphate isomerase B: PCC21_007680.
- D-Mannitol 1-phosphate <=> D-Fructose 6-phosphate. D-Mannitol 1-phosphate + NAD+ <=> D-Fructose 6-phosphate + NADH + H+ (R00758, EC 1.1.1.17). Catalysed by mannitol-1-phosphate 5-dehydrogenase: PCC21_000780.
- D-Mannitol 1-phosphate <=> Mannitol. D-Mannitol 1-phosphate + H2O <=> Mannitol + Orthophosphate (R02167, EC 3.1.3.22). Catalysed by mannitol-1-/sugar-/sorbitol-6-phosphatase: PCC21_028450; mannitol-1-/sugar-/sorbitol-6-/2-deoxyglucose-6-phosphatase: PCC21_019710.
- Mannitol => D-Mannitol 1-phosphate. Protein N(pi)-phospho-L-histidine + Mannitol <=> Protein histidine + D-Mannitol 1-phosphate (R02704, EC 2.7.1.197). Catalysed by mannitol PTS system EIICBA or EIICB component: PCC21_000770.

Name of this pathway: Fructose and mannose metabolism - Pectobacterium carotovorum subsp. carotovorum PCC21
KEGG pathway pcc00051
Class: Metabolism > Carbohydrate metabolism

Modules complete in this genome:
- GDP-L-Fuc biosynthesis, GDP-Man => GDP-L-Fuc (M01016)
- GDP-Man biosynthesis, Fru-6P => GDP-Man (M01000)
